A KEGG organism pathway
Organism: Capnocytophaga ochracea (Prokaryotes > Bacteria > Bacteroidota > Capnocytophaga)
The steps and any description are KEGG's general ones. This genome's genes are matched to them by orthology.
Only part of this genome's gene assignments is listed here.

Genes
- Coch_1624: 6-phosphofructokinase [K00850; EC 2.7.1.11]
- Coch_2038: polyphosphate kinase [K00937; EC 2.7.4.1]
- Coch_1692: polyribonucleotide nucleotidyltransferase [K00962; EC 2.7.7.8]
- Coch_0277: enolase [K01689; EC 4.2.1.11]
- Coch_1778: transcription termination factor Rho [K03628]
- Coch_1895: ATP-dependent DNA helicase, RecQ family [K03654; EC 5.6.2.4]
- Coch_1951: ATP-dependent DNA helicase RecQ [K03654; EC 5.6.2.4]
- Coch_1857: molecular chaperone DnaK [K04043]
- Coch_0317: chaperonin GroEL [K04077; EC 5.6.1.7]
- Coch_0467: ATP-dependent RNA helicase DeaD [K05592; EC 5.6.2.7]
- Coch_0830: ribonuclease R [K12573; EC 3.1.13.1]
- Coch_0788: ribonucrease Y [K18682; EC 3.1.-.-]

Name of this pathway: RNA degradation - Capnocytophaga ochracea
KEGG pathway coc03018
Class: Genetic Information Processing > Folding, sorting and degradation

The correct processing, quality control and turnover of cellular RNA molecules are critical to many aspects in the expression of genetic information. In eukaryotes, two major pathways of mRNA decay exist and both pathways are initiated by poly(A) shortening of the mRNA. In the 5' to 3' pathway, this is followed by decapping which then permits the 5' to 3' exonucleolytic degradation of transcripts. In the 3' to 5' pathway, the exosome, a large multisubunit complex, plays a key role. The exosome exists in archaeal cells, too. In bacteria, endoribonuclease E, a key enzyme involved in RNA decay and processing, organizes a protein complex called degradosome. RNase E or R interacts with the phosphate-dependent exoribonuclease polynucleotide phosphorylase, DEAD-box helicases, and additional factors in the RNA-degrading complex.
